Pentose phosphate pathway in Candidatus Macondimonas diazotrophica

Class: Carbohydrate degradation. Proteins placed by automatic annotation (unreviewed entries).

Sub-pathway: D-ribose 5-phosphate from D-ribulose 5-phosphate (non-oxidative stage)
Step 1 of 1: ribose-5-phosphate isomerase (EC 5.3.1.6). Genes: rpiA (E4680_07495, A0A4Z0FA91)
  aldehydo-D-ribose 5-phosphate = D-ribulose 5-phosphate [RHEA:14657]

Sub-pathway: D-glyceraldehyde 3-phosphate and beta-D-fructose 6-phosphate from D-ribose 5-phosphate and D-xylulose 5-phosphate (non-oxidative stage)
Step 2 of 3: transaldolase (EC 2.2.1.2). Genes: tal (E4680_04955, A0A4Z0F9A8)
  D-sedoheptulose 7-phosphate + D-glyceraldehyde 3-phosphate = D-erythrose 4-phosphate + beta-D-fructose 6-phosphate [RHEA:17053]
